MapMan bin: Protein homeostasis > ubiquitin-proteasome system > ubiquitin-fold protein conjugation > Cullin-based ubiquitylation complexes > CUL3-BTB E3 ubiquitin ligase complexes > BTB/POZ substrate adaptor activities > substate adaptor (FBL)
Species: Oryza sativa Kitaake
Database: MapMan bin assignment (PLAZA 5.0)
Identifier: 19.2.2.8.2.2.3
Parent bin: Protein homeostasis > ubiquitin-proteasome system > ubiquitin-fold protein conjugation > Cullin-based ubiquitylation complexes > CUL3-BTB E3 ubiquitin ligase complexes > BTB/POZ substrate adaptor activities

Genes assigned to this bin (1):
- OsKitaake01g487700
